Organism: Mus musculus (translated from human by orthology)
Evidence: text mining, prediction, high-throughput screens or automatic expansion of pathway diagrams; not curated as such by hand

Text-mined or predicted regulation:
1. Cdk2 (Cyclin-dependent kinase 2) acts on [this gene product] [Sparser; PMID 32494624]
2. Irf1 (Interferon regulatory factor 1) induces transcription of [this gene product] [ExTRI; PMID 22002246]
3. Nr3c2 induces transcription of [this gene product] [ExTRI; PMID 20427473]
4. Tbx15 (T-box transcription factor TBX15) induces transcription of [this gene product] [ExTRI; PMID 18528488]
5. Transcription factors without a cited paper, each regulates transcription of [this gene product]: Cebpa, E2f1 [HOCOMOCO, PAZAR, DoRothEA confidence C]; Ctcf, Esr1, Ets1, Foxa1, Gata2, Hnf4a, Sox2, Stat1, Tfap2c, Znf263 [PAZAR, DoRothEA confidence D]; E2f4 [ARACNe-GTEx, PAZAR, DoRothEA confidence D]; Ebf1, Gtf2b [ENCODE-proximal]; Egr1 [PAZAR, ReMap, DoRothEA confidence B]; Fos [ENCODE-proximal, PAZAR, DoRothEA confidence D]; Hmgn3, Kdm5b, Kmt2a, Maf, Mbd2, Mynn, Nr2f1, Srebf2, Tp63 [ReMap, DoRothEA confidence D]

Target: Dot1l
Identifier: Q6XZL8
Protein name: Histone-lysine N-methyltransferase, H3 lysine-79 specific